Nucleotide Salvage Pathway in Leptospira alexanderi serovar Manhao 3 str L 60
Subsystem of EMBL GEMs Leptospira alexanderi serovar Manhao 3 str L 60, a genome-scale metabolic model of Leptospira alexanderi serovar Manhao 3 str L 60. It holds 79 reactions and 43 genes.
The model file names no subsystems; reactions are grouped by the subsystem or pathway that their identifiers have in BiGG, VMH, KEGG or MetaCyc, so a group may be only a fragment of its pathway.

reaction | equation | compartment | EC | gene rule | PMID
Adenylate kinase | AMP + ATP <=> 2 ADP | cytosol | 2.7.4.3 | WP_078124111.1 | -
Adentylate kinase (GTP) | AMP + GTP <=> ADP + GDP | cytosol | 2.7.4.4 | WP_078124111.1 or WP_078124288.1 | -
Adenylate cyclase | ATP => CAMP + Diphosphate | cytosol | 4.6.1.1 | WP_010577180.1 or WP_010578635.1 or WP_010578670.1 or WP_020984261.1 or WP_020984659.1 or WP_020985151.1 or WP_039940928.1 or WP_039941633.1 | -
3',5'-cyclic-nucleotide phosphodiesterase | CAMP + H2O => AMP + H+ | cytosol | 3.1.4.53 | WP_010578441.1 | -
Ap4A synthetase | 2 ATP + H+ => P1,P4-Bis(5'-adenosyl) tetraphosphate + Diphosphate | cytosol | 2.7.7 | WP_010578027.1 | -
Ap4A hydrolase | P1,P4-Bis(5'-adenosyl) tetraphosphate + H2O => 2 ADP + 2 H+ | cytosol | 3.6.1.41 | WP_010579207.1 | -
ATP amine hydrolysis (spontaneous) | ATP + H+ + H2O => ITP + Ammonium | cytosol | 3.5.4.18 | none (spontaneous) | -
Adentylate kinase (ITP) | AMP + ITP <=> ADP + IDP | cytosol | - | WP_078124111.1 | -
Nucleoside-triphosphatase (ITP) | H2O + ITP => H+ + IDP + Phosphate | cytosol | 3.6.1.5 | WP_020983060.1 or WP_039941240.1 | -
Nucleoside triphosphate pyrophosphorylase (itp) | H2O + ITP => H+ + IMP + Diphosphate | cytosol | 3.6.1.8 | WP_010577311.1 | -
5'-nucleotidase (IMP) | H2O + IMP => Inosine + Phosphate | cytosol | 3.1.3.5 | WP_010579151.1 | -
Insosine kinase | ATP + Inosine => ADP + H+ + IMP | cytosol | 2.7.1.73 | - | -
Cytidylate kinase (CMP) | ATP + CMP <=> ADP + CDP | cytosol | 2.7.4.25 | WP_010578499.1 | -
Nucleoside-diphosphate kinase (ATP:CDP) | ATP + CDP <=> ADP + CTP | cytosol | 2.7.4.6 | WP_002619657.1 | -
Nucleoside-triphosphatase (CTP) | CTP + H2O => CDP + H+ + Phosphate | cytosol | 3.6.1.5 | WP_020983060.1 or WP_039941240.1 | -
Pyruvate kinase(4) | CDP + H+ + Phosphoenolpyruvate => CTP + Pyruvate | cytosol | 2.7.1.40 | WP_010579402.1 | -
Nucleoside triphosphate pyrophosphorylase (ctp) | CTP + H2O => CMP + H+ + Diphosphate | cytosol | 3.6.1.8 | WP_010578399.1 or WP_039941355.1 | -
Ribonucleoside-diphosphate reductase (CDP) | CDP + Reduced thioredoxin => DCDP + H2O + Oxidized thioredoxin | cytosol | 1.17.4.1 | WP_004500440.1 or WP_010578983.1 | -
Cytidylate kinase (dCMP) | ATP + DCMP <=> ADP + DCDP | cytosol | 2.7.4.25 | WP_010578499.1 | -
Nucleoside-diphosphate kinase (ATP:dCDP) | ATP + DCDP <=> ADP + DCTP | cytosol | 2.7.4.6 | WP_002619657.1 | -
DCTP deaminase | DCTP + H+ + H2O => DUTP + Ammonium | cytosol | 3.5.4.13 | WP_004505647.1 | -
DUTP diphosphatase | DUTP + H2O => DUMP + H+ + Diphosphate | cytosol | 3.6.1.23 | WP_010578399.1 or WP_010578617.1 | -
5'-nucleotidase (dUMP) | DUMP + H2O => Deoxyuridine + Phosphate | cytosol | 3.1.3.89 | WP_010579151.1 | -
Deoxyuridine kinase (ATP:Deoxyuridine) | ATP + Deoxyuridine => ADP + DUMP + H+ | cytosol | 2.7.1.21 | - | -
Thymidylate synthase | DUMP + 5,10-Methylenetetrahydrofolate => 7,8-Dihydrofolate + DTMP | cytosol | 2.1.1.45 | WP_039941560.1 | -
DTMP kinase | ATP + DTMP <=> ADP + DTDP | cytosol | 2.7.4.9 | WP_020983323.1 | -
Nucleoside-diphosphate kinase (ATP:dTDP) | ATP + DTDP <=> ADP + DTTP | cytosol | 2.7.4.6 | WP_002619657.1 | -
Nucleoside triphosphate pyrophosphorylase (dttp) | DTTP + H2O => DTMP + H+ + Diphosphate | cytosol | 3.6.1.19 | WP_010578399.1 or WP_039941355.1 | -
5'-nucleotidase (dTMP) | DTMP + H2O => Phosphate + Thymidine | cytosol | 3.1.3.89 | WP_010579151.1 | -
Thymidine kinase (ATP:thymidine) | ATP + Thymidine => ADP + DTMP + H+ | cytosol | 2.7.1.21 | WP_020983323.1 | -
Uridylate kinase (dUMP) | ATP + DUMP <=> ADP + DUDP | cytosol | 2.7.4.9 | WP_002619478.1 or WP_010578499.1 | -
Nucleoside-diphosphate kinase (ATP:dUDP) | ATP + DUDP <=> ADP + DUTP | cytosol | 2.7.4.6 | WP_002619657.1 | -
Nucleoside triphosphate pyrophosphorylase (dctp) | DCTP + H2O => DCMP + H+ + Diphosphate | cytosol | 3.6.1.65 | WP_010578399.1 or WP_039941355.1 | -
5'-nucleotidase (dCMP) | DCMP + H2O => Deoxycytidine + Phosphate | cytosol | 3.1.3.89 | WP_010579151.1 | -
Diguanylate cyclase | 2 GTP => 2 Diphosphate + Cyclic diguanosine monophosphate | cytosol | - | WP_000849259.1 or WP_010578441.1 or WP_010578636.1 or WP_010578865.1 or WP_020983558.1 or WP_020983926.1 or WP_020984682.1 or WP_020984701.1 or WP_039940930.1 | -
GTP amine hydrolysis (spontaneous) | GTP + H+ + H2O => Ammonium + XTP | cytosol | - | none (spontaneous) | -
Nucleoside triphosphate pyrophosphorylase (xtp) | H2O + XTP => H+ + Diphosphate + Xanthosine 5'-phosphate | cytosol | 3.6.1.66 | WP_010577311.1 | -
5'-nucleotidase (XMP) | H2O + Xanthosine 5'-phosphate => Phosphate + Xanthosine | cytosol | 3.1.3.5 | WP_010579151.1 | -
Purine-nucleoside phosphorylase (Xanthosine) | Phosphate + Xanthosine <=> Alpha-D-Ribose 1-phosphate + Xanthine | cytosol | 2.4.2.1 | - | -
Purine-nucleoside phosphorylase (Adenosine) | Adenosine + Phosphate <=> Adenine + Alpha-D-Ribose 1-phosphate | cytosol | 2.4.2.1 | - | -
Adenine phosphoribosyltransferase | Adenine + 5-Phospho-alpha-D-ribose 1-diphosphate => AMP + Diphosphate | cytosol | 2.4.2.8 | WP_010577495.1 or WP_010579349.1 | -
Xanthine phosphoribosyltransferase | 5-Phospho-alpha-D-ribose 1-diphosphate + Xanthine => Diphosphate + Xanthosine 5'-phosphate | cytosol | 2.4.2.8 | WP_010577495.1 | -
Guanylate cyclase | GTP => 3',5'-Cyclic GMP + Diphosphate | cytosol | 4.6.1.2 | WP_020984659.1 or WP_039941633.1 | -
3',5'-cyclic-nucleotide phosphodiesterase | 3',5'-Cyclic GMP + H2O => GMP + H+ | cytosol | 3.1.4.35 | WP_010578441.1 | -
Guanylate kinase (GMP:ATP) | ATP + GMP <=> ADP + GDP | cytosol | 2.7.4.8 | WP_078124288.1 | -
5'-nucleotidase (GMP) | GMP + H2O => Guanosine + Phosphate | cytosol | 3.1.3.5 | WP_010579151.1 | -
Guanosine kinase | ATP + Guanosine => ADP + GMP + H+ | cytosol | 2.7.1.73 | - | -
Guanine phosphoribosyltransferase | Guanine + 5-Phospho-alpha-D-ribose 1-diphosphate => GMP + Diphosphate | cytosol | 2.4.2.8 | WP_010577495.1 | -
Hypoxanthine phosphoribosyltransferase (Hypoxanthine) | Hypoxanthine + 5-Phospho-alpha-D-ribose 1-diphosphate => IMP + Diphosphate | cytosol | 2.4.2.8 | WP_010577495.1 | -
Linear diguanylate phosphodiesterase | H2O + 5-Phosphoguanylyl(3->5)guanosine => 2 GMP + H+ | cytosol | - | - | -
Nucleoside-diphosphate kinase (ATP:GDP) | ATP + GDP <=> ADP + GTP | cytosol | 2.7.4.6 | WP_002619657.1 | -
Nucleoside-diphosphate kinase (ATP:UDP) | ATP + UDP <=> ADP + UTP | cytosol | 2.7.4.6 | WP_002619657.1 | -
Nucleoside triphosphate pyrophosphorylase (utp) | H2O + UTP => H+ + Diphosphate + UMP | cytosol | 3.6.1.8 | WP_039941355.1 | -
5'-nucleotidase (UMP) | H2O + UMP => Phosphate + Uridine | cytosol | 3.1.3.5 | WP_010579151.1 | -
Uridine kinase (GTP:Uridine) | GTP + Uridine => GDP + H+ + UMP | cytosol | 2.7.1.48 | - | -
UMP kinase | ATP + UMP <=> ADP + UDP | cytosol | 2.7.4.4 | WP_002619478.1 or WP_010578499.1 | -
Nicotinate-nucleotide adenylyltransferase | ATP + H+ + Nicotinate D-ribonucleotide <=> Deamino-NAD+ + Diphosphate | cytosol | 2.7.7.18 | WP_020984700.1 | -
5'-nucleotidase (CMP) | CMP + H2O => Cytidine + Phosphate | cytosol | 3.1.3.91 | WP_010579151.1 | -
Cytidine kinase (GTP) | Cytidine + GTP => CMP + GDP + H+ | cytosol | 2.7.1.48 | - | -
5'-nucleotidase (AMP) | AMP + H2O => Adenosine + Phosphate | cytosol | 3.1.3.5 | WP_010579151.1 | -
Adenosine deaminase | Adenosine + H+ + H2O => Inosine + Ammonium | cytosol | 3.5.4.4 | WP_020985059.1 | -
Adenosine kinase | Adenosine + ATP => ADP + AMP + H+ | cytosol | 2.7.1.74 | WP_078124111.1 | -
Nucleoside-triphosphatase (GTP) | GTP + H2O => GDP + H+ + Phosphate | cytosol | 3.6.5.6 | WP_020983060.1 or WP_039941240.1 | -
Nucleoside triphosphate pyrophosphorylase (gtp) | GTP + H2O => GMP + H+ + Diphosphate | cytosol | 3.6.1.8 | WP_039941355.1 | -
Nucleoside triphosphate pyrophosphorylase (atp) | ATP + H2O => AMP + H+ + Diphosphate | cytosol | 3.6.1.8 | WP_039941355.1 | -
Pyruvate kinase(2) | H+ + Phosphoenolpyruvate + UDP => Pyruvate + UTP | cytosol | 2.7.1.40 | WP_010579402.1 | -
Pyruvate kinase(3) | GDP + H+ + Phosphoenolpyruvate => GTP + Pyruvate | cytosol | 2.7.1.40 | WP_010579402.1 | -
Ribonucleoside-diphosphate reductase (ADP) | ADP + Reduced thioredoxin => DADP + H2O + Oxidized thioredoxin | cytosol | 1.17.4.1 | WP_004500440.1 or WP_010578983.1 | -
Deoxyadenylate kinase | ATP + DAMP <=> ADP + DADP | cytosol | 2.7.4.3 | WP_020983758.1 or WP_078124111.1 | -
Nucleoside-diphosphate kinase (ATP:dADP) | ATP + DADP <=> ADP + DATP | cytosol | 2.7.4.6 | WP_002619657.1 | -
Nucleoside triphosphate pyrophosphorylase (datp) | DATP + H2O => DAMP + H+ + Diphosphate | cytosol | 3.6.1.19 | WP_039941355.1 | -
5'-nucleotidase (dAMP) | DAMP + H2O => Deoxyadenosine + Phosphate | cytosol | 3.1.3.89 | WP_010579151.1 | -
Ribonucleoside-diphosphate reductase (GDP) | GDP + Reduced thioredoxin => DGDP + H2O + Oxidized thioredoxin | cytosol | 1.17.4.1 | WP_004500440.1 or WP_010578983.1 | -
Deoxyguanylate kinase (dGMP:ATP) | ATP + DGMP <=> ADP + DGDP | cytosol | 2.7.4.8 | WP_078124288.1 | -
Nucleoside-diphosphate kinase (ATP:dGDP) | ATP + DGDP <=> ADP + DGTP | cytosol | 2.7.4.6 | WP_002619657.1 | -
Nucleoside triphosphate pyrophosphorylase (dgtp) | DGTP + H2O => DGMP + H+ + Diphosphate | cytosol | 3.6.1.19 | WP_039941355.1 | -
5'-nucleotidase (dGMP) | DGMP + H2O => Deoxyguanosine + Phosphate | cytosol | 3.1.3.89 | WP_010579151.1 | -
Nucleoside triphosphate tripolyhydrolase | DGTP + H2O => Deoxyguanosine + Inorganic triphosphate | cytosol | 3.1.5.1 | WP_010578921.1 | -
Ribonucleoside-diphosphate reductase (UDP) | Reduced thioredoxin + UDP => DUDP + H2O + Oxidized thioredoxin | cytosol | 1.17.4.1 | WP_004500440.1 or WP_010578983.1 | -